One subsystem of AGORA2 Lactobacillus rapi DSM 19907 JCM 15042, a genome-scale metabolic model of Lactobacillus rapi DSM 19907 JCM 15042, version 2.01: 4 reactions and 6 genes.
Reactions are grouped by the subsystem they have in other AGORA2 strains.

reaction | equation | compartment | EC | gene rule | PMID
Alanyl Aminopeptidase (Cys-Gly) | L-cysteinylglycine + H2O => L-cysteine + Glycine | cytoplasm | 3.4.11.1, 3.4.11.2, 3.4.11.23, 3.4.13.-, 3.4.13.18 | FD12_RS02130 or FD12_RS12640 | -
Gamma-Glutamylcysteine Synthetase | ATP + L-cysteine + L-glutamate => ADP + gamma-L-Glutamyl-L-cysteine + H+ + phosphate | cytoplasm | 6.3.2.2 | FD12_RS07475 or FD12_RS00105 or FD12_RS07500 | -
Gamma-glutamyltransferase | L-cysteinylglycine + L-glutamate => Reduced glutathione + H2O | cytoplasm | 2.3.2.2 | - | -
Glutathione Peroxidase | 2 Reduced glutathione + Hydrogen peroxide => Oxidized glutathione + 2 H2O | cytoplasm | 1.11.1.9 | FD12_RS03910 | -

Genes: FD12_RS02130, FD12_RS12640, FD12_RS07475, FD12_RS00105, FD12_RS07500, FD12_RS03910

Subsystem: Glutathione metabolism